CCDC14: predicted functional interactions
Reactome functional interaction network. Organism: Homo sapiens.

- CCDC14 has a predicted functional interaction (classifier score) with CEP131 (0.89), CEP192 (0.91), CEP350 (0.89), KIAA0753 (0.94), PCM1 (0.89), PIBF1 (0.93).